L-histidine degradation into L-glutamate in Vidua chalybeata

Class: Amino-acid degradation. Proteins placed by automatic annotation (unreviewed entries).

Sub-pathway: N-formimidoyl-L-glutamate from L-histidine
Step 2 of 3: urocanate hydratase (EC 4.2.1.49). Genes: Uroc1 (VIDCHA_R12335, A0A851KU46)
  4-imidazolone-5-propanoate = trans-urocanate + H2O [RHEA:13101]

Not placed at a step:
Other members. Genes: Ftcd (VIDCHA_R10752, A0A851KEE8)
